Organism: Allium sativum
Source: MapMan bin assignment (PLAZA 5.0)

Genes assigned to this bin (1):
- Asa1G03319

MapMan bin: Coenzyme metabolism > chlorophyll metabolism > chlorophyll biosynthesis > Mg-protoporphyrin IX monomethylester cyclase complex > scaffolding component LCAA
Identifier: 7.13.1.3.2
Parent bin: Coenzyme metabolism > chlorophyll metabolism > chlorophyll biosynthesis > Mg-protoporphyrin IX monomethylester cyclase complex
